A KEGG organism pathway
Organism: Streptomyces atratus (Prokaryotes > Bacteria > Actinomycetota > Streptomyces)
Derived from the reference map by orthology, which does not show that the pathway is active here.
Only part of this genome's gene assignments is listed here.

[Reactions]
2-Hydroxymuconate <=> gamma-Oxalocrotonate (R03966, EC 5.3.2.6). Catalysed by 4-oxalocrotonate tautomerase: C5746_04360.

This pathway is Dioxin degradation - Streptomyces atratus.
KEGG pathway sata00621
Class: Metabolism > Xenobiotics biodegradation and metabolism
